Organism: Amycolatopsis albispora. Proteins placed by automatic annotation (unreviewed entries).

Member: N-acetylmuramic acid 6-phosphate etherase (EC 4.2.1.126). Genes: murQ (A4R43_27065, A0A344LCC3)
  N-acetyl-D-muramate 6-phosphate + H2O = N-acetyl-D-glucosamine 6-phosphate + (R)-lactate [RHEA:26410]

Pathway: N-acetylmuramate degradation (amino-sugar metabolism) in Amycolatopsis albispora.
